Methylglyoxal degradation in Cupriavidus lacunae

Class: Secondary metabolite metabolism. Proteins placed by automatic annotation (unreviewed entries).

Sub-pathway: (R)-lactate from methylglyoxal
Step 1 of 2: lactoylglutathione lyase (EC 4.4.1.5). Genes: gloA (DN412_29240, A0A370NMN6), gloA (DN412_29220, A0A370NMW8)
  (R)-S-lactoylglutathione = methylglyoxal + glutathione [RHEA:19069]
Step 2 of 2: hydroxyacylglutathione hydrolase (EC 3.1.2.6). Genes: gloB (DN412_20190, A0A370NSF4)
  an S-(2-hydroxyacyl)glutathione + H2O = a 2-hydroxy carboxylate + glutathione + H(+) [RHEA:21864]
